L-valine biosynthesis in Maioricimonas rarisocia

Class: Amino-acid biosynthesis. Proteins placed by automatic annotation (unreviewed entries).

Sub-pathway: L-valine from pyruvate
Step 1 of 4: acetolactate synthase (EC 2.2.1.6). Genes: ilvB (Mal4_06760, A0A517Z1M8), ilvH (Mal4_35240, A0A517Z9M3)
  2 pyruvate + H(+) = (2S)-2-acetolactate + CO2 [RHEA:25249]
Step 2 of 4: ketol-acid reductoisomerase (NADP(+)) (EC 1.1.1.86); ketol-acid reductoisomerase [NAD(P)(+)] (EC 1.1.1.383). Genes: ilvC (Mal4_35230, A0A517Z9M5)
  (2R)-2,3-dihydroxy-3-methylbutanoate + NADP(+) = (2S)-2-acetolactate + NADPH + H(+) [RHEA:22068]
  (2R,3R)-2,3-dihydroxy-3-methylpentanoate + NADP(+) = (S)-2-ethyl-2-hydroxy-3-oxobutanoate + NADPH + H(+) [RHEA:13493]
Step 3 of 4: dihydroxy-acid dehydratase (EC 4.2.1.9). Genes: ilvD_2 (Mal4_28940, A0A517Z7X0)
  (2R)-2,3-dihydroxy-3-methylbutanoate = 3-methyl-2-oxobutanoate + H2O [RHEA:24809]
  (2R,3R)-2,3-dihydroxy-3-methylpentanoate = (S)-3-methyl-2-oxopentanoate + H2O [RHEA:27694]
Step 4 of 4: branched-chain-amino-acid transaminase (EC 2.6.1.42). Genes: ilvE_1 (Mal4_03310, A0A517Z0P5)
  L-valine + 2-oxoglutarate = 3-methyl-2-oxobutanoate + L-glutamate [RHEA:24813]
  L-leucine + 2-oxoglutarate = 4-methyl-2-oxopentanoate + L-glutamate [RHEA:18321]
  L-isoleucine + 2-oxoglutarate = (S)-3-methyl-2-oxopentanoate + L-glutamate [RHEA:24801]
